MapMan bin: RNA processing > RNA surveillance > mRNA deadenylation-dependent decay > mRNA deadenylation > CCR4-NOT complex > scaffold component NOT1
Species: Quercus lobata
Database: MapMan bin assignment (PLAZA 5.0)
Identifier: 16.4.2.1.2.3
Parent bin: RNA processing > RNA surveillance > mRNA deadenylation-dependent decay > mRNA deadenylation > CCR4-NOT complex

Genes assigned to this bin (1):
- LOC115986534 (transcription regulator)
